A KEGG organism pathway
Organism: Brettanomyces bruxellensis (Eukaryotes > Fungi > Ascomycetes > Pichiomycetes)
Derived from the reference map by orthology, which does not show that the pathway is active here.

Genes:
* ISW2 (BRETT_002233): chromatin remodeling complex Adenosinetriphosphatase [K11654; EC 5.6.2.-]
* BRETT_003502: uncharacterized protein [K11654; EC 5.6.2.-]
* BRETT_004906: uncharacterized protein [K02326; EC 2.7.7.7]
* BRETT_001368: uncharacterized protein [K10752]
* BRETT_003626: uncharacterized protein [K10752]
* BRETT_004367: uncharacterized protein [K10752]
* RPD3 (BRETT_003128): histone deacetylase [K06067; EC 3.5.1.98]
* BRETT_003654: uncharacterized protein [K11648]
* BRETT_002710: uncharacterized protein [K11665; EC 5.6.2.-]
* BRETT_005032: uncharacterized protein [K11667]
* RBV1 (BRETT_003113): RUVB-like protein [K04499; EC 5.6.2.4]
* RVB2 (BRETT_000976): RuvB-like protein 2 [K11338; EC 5.6.2.3]
* BRETT_002928: uncharacterized protein [K11672]
* BRETT_000501: uncharacterized protein [K11673]
* BRETT_003144: uncharacterized protein [K11675]
* BRETT_004134: uncharacterized protein [K11676]
* BRETT_000116: uncharacterized protein [K03140]
* BRETT_002103: uncharacterized protein [K11680]
* BRETT_002257: uncharacterized protein [K11400]
* BRETT_003065: uncharacterized protein [K11661; EC 5.6.2.-]
* BRETT_004157: uncharacterized protein [K11324]
* BRETT_003588: uncharacterized protein [K11341]
* BRETT_000435: uncharacterized protein [K11664]
* HTZ1 (BRETT_000449): histone H2A.Z [K11251]
* HTA2_1 (BRETT_002100): Histone H2A.2 [K11251]
* HTA2_2 (BRETT_004716): Histone H2A.2 [K11251]
* BRETT_004509: uncharacterized protein [K11662]
* BRETT_001360: uncharacterized protein [K11663]
* BRETT_004671: uncharacterized protein [K08874]
* BRETT_004837: uncharacterized protein [K11339]
* BRETT_004793: uncharacterized protein [K11322]
* BRETT_002325: uncharacterized protein [K11344]
* ESA1 (BRETT_001223): Histone acetyltransferase [K11304; EC 2.3.1.48]

This pathway is ATP-dependent chromatin remodeling - Brettanomyces bruxellensis.
KEGG pathway bbrx03082
Class: Genetic Information Processing > Chromosome
